Protein neddylation in Chloropicon primus

Class: Protein modification. Proteins placed by automatic annotation (unreviewed entries).

Other members. Genes: A3770_06p41250 (A0A5B8MMC9), A3770_13p70870 (A0A5B8MVK5)
